Pathway: alpha-Linolenic acid metabolism - Sporosarcina jeotgali
KEGG pathway sjt00592
Organism: Sporosarcina jeotgali (Prokaryotes > Bacteria > Bacilli > Sporosarcina)
The steps and any description are KEGG's general ones. This genome's genes are matched to them by orthology.
Only part of this genome's gene assignments is listed here.
Class: Metabolism > Lipid metabolism

[Reactions]
* 3-Oxo-OPC8-CoA => OPC6-CoA. OPC6-CoA + Acetyl-CoA <=> CoA + 3-Oxo-OPC8-CoA (R07891, EC 2.3.1.16). Catalysed by acetyl-CoA acyltransferase: PGH26_11175.
* 3-Oxo-OPC6-CoA => OPC4-CoA. OPC4-CoA + Acetyl-CoA <=> CoA + 3-Oxo-OPC6-CoA (R07895, EC 2.3.1.16). Catalysed by acetyl-CoA acyltransferase: PGH26_11175.
* 3-Oxo-OPC4-CoA => (+)-7-Isojasmonic acid CoA. (+)-7-Isojasmonic acid CoA + Acetyl-CoA <=> CoA + 3-Oxo-OPC4-CoA (R07899, EC 2.3.1.16). Catalysed by acetyl-CoA acyltransferase: PGH26_11175.
